Pathway: Streptomycin biosynthesis - Alteromonas mediterranea U8
KEGG pathway amao00521
Organism: Alteromonas mediterranea U8 (Prokaryotes > Bacteria > other Gammaproteobacteria > Alteromonas)
Derived from the reference map by orthology, which does not show that the pathway is active here.
Class: Metabolism > Biosynthesis of other secondary metabolites

Streptomycin is an aminocyclitol-aminoglycoside antibiotic produced by Streptomyces griseus. Streptomycin consists of aminocyclitol (streptidine), 6-deoxyhexose (streptose), and N-methyl-L-glucosamine moieties, which are formed by independent biosynthetic pathways. All of the moieties are derived from D-glucose. The streptidine moiety is synthesized via myo-inositol, which is then oxidized at C-1 and transaminated to give scyllo-inosamine. After phosphorylation, the compound is transamidinated by arginine. The same procedure is repeated at the C-3 position. The streptose moiety is made from D-glucose via a dTDP-glucose pathway. The exact biosynthetic route for the N-methyl-L-glucosamine moiety is unknown, though the biosynthetic gene cluster have been proposed.

## dTDP-L-Rha biosynthesis, Glc-1P => dTDP-L-Rha (module M00793, complete in this genome)
(1) D-Glucose 1-phosphate => dTDP-glucose. dTTP + D-Glucose 1-phosphate <=> Diphosphate + dTDP-glucose (R02328, EC 2.7.7.24). Catalysed by glucose-1-phosphate thymidylyltransferase: I634_16925.
(2) dTDP-glucose => dTDP-4-oxo-6-deoxy-D-glucose. dTDP-glucose <=> dTDP-4-oxo-6-deoxy-D-glucose + H2O (R06513, EC 4.2.1.46). Catalysed by dTDP-glucose 4,6-dehydratase: I634_16910.
(3) dTDP-4-oxo-6-deoxy-D-glucose <=> dTDP-4-dehydro-beta-L-rhamnose (R06514, EC 5.1.3.13). Catalysed by dTDP-4-dehydrorhamnose 3,5-epimerase: I634_16920.
(4) dTDP-4-dehydro-beta-L-rhamnose => dTDP-L-rhamnose. dTDP-L-rhamnose + NADP+ <=> dTDP-4-dehydro-beta-L-rhamnose + NADPH + H+ (R02777, EC 1.1.1.133). Catalysed by dTDP-4-dehydrorhamnose reductase: I634_16915.

## Further reactions
* D-Glucose 1-phosphate <=> D-Glucose 6-phosphate (R08639, EC 5.4.2.2). Catalysed by phosphoglucomutase: I634_07460.
* 1D-myo-Inositol 3-phosphate => myo-Inositol. 1D-myo-Inositol 3-phosphate + H2O <=> myo-Inositol + Orthophosphate (R01187, EC 3.1.3.25). Catalysed by myo-inositol-1(or 4)-monophosphatase: I634_13310.
* D-Glucose => D-Glucose 6-phosphate. ATP + D-Glucose <=> ADP + D-Glucose 6-phosphate (R00299, EC 2.7.1.2). Catalysed by glucokinase: I634_11705.

## Compounds on the reference map, across all species
D-Glucose; D-Glucose 6-phosphate; D-Glucose 1-phosphate; myo-Inositol; Streptomycin; dTDP-4-dehydro-beta-L-rhamnose; 2,4,6/3,5-Pentahydroxycyclohexanone; dTDP-glucose; Streptidine 6-phosphate; Streptomycin 6-phosphate; 1-Amino-1-deoxy-scyllo-inositol; Dihydrostreptomycin 6-phosphate; 1-Amino-1-deoxy-scyllo-inositol 4-phosphate; 1-Guanidino-1-deoxy-scyllo-inositol 4-phosphate; 1D-1-Guanidino-3-amino-1,3-dideoxy-scyllo-inositol; dTDP-L-rhamnose; dTDP-L-dihydrostreptose; 1D-myo-Inositol 3-phosphate; 1-Guanidino-1-deoxy-scyllo-inositol; 1D-1-Guanidino-1-deoxy-3-dehydro-scyllo-inositol; O-(1->4)-alpha-L-Dihydrostreptosyl-streptidine 6-phosphate; NDP-N-methyl-L-glucosamine; N1-Amidinostreptamine 6-phosphate; dTDP-4-oxo-6-deoxy-D-glucose

## Modules complete in this genome
* dTDP-L-Rha biosynthesis, Glc-1P => dTDP-L-Rha (M00793)

## Related pathways
* Polyketide sugar unit biosynthesis
